# Sphingolipid metabolism - Parvularcula bermudensis
KEGG pathway pbr00600
Organism: Parvularcula bermudensis (Prokaryotes > Bacteria > Alphaproteobacteria > Parvularcula)
Derived from the reference map by orthology, which does not show that the pathway is active here.
Only part of this genome's gene assignments is listed here.
Class: Metabolism > Lipid metabolism

[Reactions]
Sulfatide => Galactosylceramide. Sulfatide + H2O <=> Galactosylceramide + Sulfate (R04856, EC 3.1.6.1). Catalysed by arylsulfatase: PB2503_11729.
